MapMan bin: Protein translocation > endoplasmic reticulum > co-translational insertion system > Sec61 subcomplex
Species: Acer truncatum
Database: MapMan bin assignment (PLAZA 5.0)
Identifier: 23.3.1.3
Parent bin: Protein translocation > endoplasmic reticulum > co-translational insertion system
Child terms with annotated genes: Protein translocation > endoplasmic reticulum > co-translational insertion system > Sec61 subcomplex > subunit alpha (1); Protein translocation > endoplasmic reticulum > co-translational insertion system > Sec61 subcomplex > subunit beta (3); Protein translocation > endoplasmic reticulum > co-translational insertion system > Sec61 subcomplex > subunit gamma (2)

Protein translocation > endoplasmic reticulum > co-translational insertion system > Sec61 subcomplex > subunit alpha (1):
- Atru.chr10.1562

Protein translocation > endoplasmic reticulum > co-translational insertion system > Sec61 subcomplex > subunit beta (3):
Atru.chr3.3670, Atru.chr4.641, Atru.chr5.220

Protein translocation > endoplasmic reticulum > co-translational insertion system > Sec61 subcomplex > subunit gamma (2):
Atru.chr6.1799, Atru.chr6.2580
